# Homologous recombination - Thermatribacter velox
KEGG pathway tvx03440
Organism: Thermatribacter velox (Prokaryotes > Bacteria > Atribacterota > Thermatribacter)
The steps and any description are KEGG's general ones. This genome's genes are matched to them by orthology.
Only part of this genome's gene assignments is listed here.
Class: Genetic Information Processing > Replication and repair

## Genes
* pnp (QBE54_06710): polyribonucleotide nucleotidyltransferase [K00962; EC 2.7.7.8]
* dnaB (QBE54_04185): replicative DNA helicase [K02314; EC 5.6.2.3]
* dnaG (QBE54_05745): DNA primase [K02316; EC 2.7.7.101]
* dnaN (QBE54_10580): DNA polymerase III subunit beta [K02338; EC 2.7.7.7]
* holB (QBE54_05420): DNA polymerase III subunit delta' [K02341; EC 2.7.7.7]
* dnaX (QBE54_10765): DNA polymerase III subunit gamma/tau [K02343; EC 2.7.7.7]
* QBE54_03090: OB-fold domain-containing protein [K03550]
* ruvB (QBE54_03095): holliday junction DNA helicase RuvB [K03551; EC 5.6.2.4]
* recA (QBE54_06740): recombination protein RecA [K03553]
* recO (QBE54_05710): DNA repair protein RecO (recombination protein O) [K03584]
* recF (QBE54_10575): DNA replication and repair protein RecF [K03629]
* recN (QBE54_06955): DNA repair protein RecN (Recombination protein N) [K03631]
* recG (QBE54_06210): ATP-dependent DNA helicase RecG [K03655; EC 5.6.2.4]
* recJ (QBE54_03140): single-stranded-DNA-specific exonuclease [K07462; EC 3.1.-.-]
